EMBL GEMs Acinetobacter soli GFJ2: Reactions with no subsystem
Organism: Acinetobacter soli GFJ2
16 reactions and 12 genes.

1. Alcohol dehydrogenase (propanol) (ALCD3), EC 1.1.1.202
   NAD+ + 1-Propanol <=> H+ + NADH + Propanal  (cytosol)
   Genes: WP_004937247.1 or WP_076032550.1

2. CYSS2, EC 2.5.1.47
   O-Acetyl-L-serine + Thiosulfate => Acetate + S-Sulfo-L-cysteine  (cytosol)
   Genes: cysM

3. 3 hydroxyacyl CoA dehydratase  3 hydroxydodecanoyl CoA (ECOAH5_2)
   (S)-3-Hydroxydodecanoyl-CoA <=> H2O + Trans Dodec 2 enoyl CoA  (cytosol)
   Genes: WP_076033029.1

4. NAD(P)H-flavin oxidoreductase (FLDO), EC 1.5.1.39
   Reduced FMN + NADP+ => FMN + H+ + NADPH  (cytosol)
   Genes: WP_076033175.1

5. Glutaredoxin reductase (GRXR), EC 1.8.4.2
   Glutaredoxin (oxidized) + 2 Reduced glutathione => Glutaredoxin (reduced) + Oxidized glutathione  (cytosol)
   Genes: grxD or grxC

6. Glutathione peroxidase (GTHPe_1)
   Oxidized glutathione + 2 H2O <=> 2 Reduced glutathione + Hydrogen peroxide  (extracellular space)
   Genes: WP_004946797.1

7. HOPNTAL3, EC 4.1.3.39
   4-Hydroxy-2-oxopentanoate => Acetaldehyde + Pyruvate  (cytosol)

8. 3-ketoacyl-CoA thiolase (KAT2), EC 2.3.1.9
   3-Oxohexanoyl-CoA + CoA => Acetyl-CoA + Butanoyl-CoA  (cytosol)
   Genes: WP_004944028.1 or WP_076032556.1 or WP_076033652.1

9. Hydroxymethylglutaryl CoA synthase (ir) (HMGCOASi), EC 2.3.3.10
   Acetoacetyl-CoA + Acetyl-CoA + H2O => CoA + H+ + Hydroxymethylglutaryl CoA  (cytosol)

10. 3-ketoacyl-CoA thiolase (KAT3), EC 2.3.1.9
   3-Oxooctanoyl-CoA + CoA => Acetyl-CoA + Hexanoyl-CoA (n-C6:0CoA)  (cytosol)
   Genes: WP_004944028.1 or WP_076032556.1

11. 3-ketoacyl-CoA thiolase (KAT4), EC 2.3.1.9
   3-Oxodecanoyl-CoA + CoA => Acetyl-CoA + Octanoyl-CoA (n-C8:0CoA)  (cytosol)
   Genes: WP_004944028.1 or WP_076032556.1

12. 3-ketoacyl-CoA thiolase (KAT5), EC 2.3.1.9
   3-Oxododecanoyl-CoA + CoA => Acetyl-CoA + Decanoyl-CoA (n-C10:0CoA)  (cytosol)
   Genes: WP_004944028.1 or WP_076032556.1

13. 3-ketoacyl-CoA thiolase (KAT6), EC 2.3.1.9
   3-Oxotetradecanoyl-CoA + CoA => Acetyl-CoA + Dodecanoyl-CoA (n-C12:0CoA)  (cytosol)
   Genes: WP_004944028.1 or WP_076032556.1

14. 3-ketoacyl-CoA thiolase (KAT7), EC 2.3.1.9
   3-Oxohexadecanoyl-CoA + CoA => Acetyl-CoA + Tetradecanoyl-CoA (n-C14:0CoA)  (cytosol)
   Genes: WP_004944028.1 or WP_076032556.1

15. Succinyldiaminopimelate transaminase (SDPTAi), EC 2.6.1.17
   L-Glutamate + N-Succinyl-2-L-amino-6-oxoheptanedioate => 2-Oxoglutarate + N-Succinyl-LL-2,6-diaminoheptanedioate  (cytosol)
   Genes: WP_076033668.1

16. Biomass reaction (Growth)
   0.000215957 10-Formyltetrahydrofolate + 0.497466 L-Alanine + 0.000215957 S-Adenosyl-L-methionine + 0.286451 L-Arginine + 0.233442 L-Asparagine + 0.233442 L-Aspartate + 52.4155 ATP + 0.00504062 Calcium + 0.00504062 Chloride + 0.000557809 CoA + 9.68419e-05 Co2+ + 0.129292 CTP + 0.000686609 Cu2+ + 0.0886878 L-Cysteine + 0.0253397 DATP + 0.0261638 DCTP + 0.0261638 DGTP + 0.0253397 DTTP + 0.000215957 FAD + 0.00650293 Fe2+ + 0.00756142 Fe3+ + 0.254849 L-Glutamine + 0.254849 L-Glutamate + 0.59329 Glycine + 0.208303 GTP + 47.0666 H2O + 0.0917461 L-Histidine + 0.281354 L-Isoleucine + 0.189029 Potassium + 0.436303 L-Leucine + 0.332324 L-Lysine + 0.148832 L-Methionine + 0.00840103 Magnesium + 0.000215957 5,10-Methylenetetrahydrofolate + 0.000669178 Mn2+ + 9.68419e-05 Menaquinol 8 + 0.00177318 NAD+ + 0.000432883 NADP+ + 0.179414 L-Phenylalanine + 0.214074 L-Proline + 0.000215957 Pyridoxal 5'-phosphate + 0.000215957 Riboflavin + 0.208977 L-Serine + 0.004201 Sulfate + 0.000215957 5,6,7,8-Tetrahydrofolate + 0.000215957 Thiamine diphosphate + 0.245675 L-Threonine + 0.0550478 L-Tryptophan + 0.133541 L-Tyrosine + 0.0968419 Undecaprenyl-diphospho-N-acetylmuramoyl-(N-acetylglucosamine)-L-ala-D-glu-meso-2,6-diaminopimeloyl-D-ala-D-ala + 0.139553 UTP + 0.409798 L-Valine + 0.000330231 Zinc => 52.2462 ADP + 52.2462 H+ + 52.242 Phosphate + 0.749462 Diphosphate  (cytosol)